# Tryptophan metabolism - Bacillus pacificus
KEGG pathway bpac00380
Organism: Bacillus pacificus (Prokaryotes > Bacteria > Bacilli > Bacillus)
Projected from a reference pathway through KEGG orthologs, so not all of it need apply to this organism.
Class: Metabolism > Amino acid metabolism

Reactions
  L-Tryptophan => L-Formylkynurenine. L-Tryptophan + Oxygen <=> L-Formylkynurenine (R00678, EC 1.13.11.11). Catalysed by tryptophan 2,3-dioxygenase: kynA (LMD38_13280).
  L-Formylkynurenine => L-Kynurenine. L-Formylkynurenine + H2O <=> Formate + L-Kynurenine (R01959, EC 3.5.1.9). Catalysed by arylformamidase: kynB (LMD38_13275).
  3-Hydroxy-L-kynurenine => 3-Hydroxyanthranilate. 3-Hydroxy-L-kynurenine + H2O <=> 3-Hydroxyanthranilate + L-Alanine (R02668, EC 3.7.1.3). Catalysed by kynureninase: kynU (LMD38_13270).
  3-Hydroxyanthranilate => Cinnavalininate. 2 3-Hydroxyanthranilate + 4 Oxygen <=> Cinnavalininate + 2 Superoxide + 2 Hydrogen peroxide + 2 H+ (R02670, EC 1.11.1.6). Catalysed by catalase: LMD38_12010, katB (LMD38_20660).
  Indole-3-acetaldehyde => Indole-3-acetate. Indole-3-acetaldehyde + NAD+ + H2O <=> Indole-3-acetate + NADH + H+ (R02678, EC 1.2.1.3). Catalysed by aldehyde dehydrogenase (NAD+): LMD38_12930, LMD38_19925.
  L-Tryptophan => Indolepyruvate. L-Tryptophan + H2O + Oxygen <=> Indolepyruvate + Ammonia + Hydrogen peroxide (R00677, EC 1.4.3.2). Catalysed by L-amino-acid oxidase: LMD38_16465, LMD38_17040.
  (Indol-3-yl)acetamide => Indole-3-acetate. (Indol-3-yl)acetamide + H2O <=> Indole-3-acetate + Ammonia (R03096, EC 3.5.1.4). Catalysed by amidase: LMD38_14115, LMD38_16255, LMD38_17055.
  L-Formylkynurenine => Formylanthranilate. L-Formylkynurenine + H2O <=> Formylanthranilate + L-Alanine (R03936, EC 3.7.1.3). Catalysed by kynureninase: kynU.
  Formylanthranilate => Anthranilate. Formylanthranilate + H2O <=> Formate + Anthranilate (R00988, EC 3.5.1.9). Catalysed by arylformamidase: kynB.
  L-Kynurenine => Anthranilate. L-Kynurenine + H2O <=> Anthranilate + L-Alanine (R00987, EC 3.7.1.3). Catalysed by kynureninase: kynU.
  3-Hydroxykynurenamine => 4,8-Dihydroxyquinoline. 3-Hydroxykynurenamine + Oxygen <=> 4,8-Dihydroxyquinoline + Ammonia + Hydrogen peroxide (R04907, EC 1.4.3.4). Catalysed by monoamine oxidase: LMD38_16465, LMD38_17040.
  2-Oxoadipate => Glutaryl-CoA. 2-Oxoadipate + CoA + NAD+ <=> Glutaryl-CoA + CO2 + NADH + H+ (R01933, EC 1.2.1.-). Catalysed by dihydrolipoyl dehydrogenase: lpdA (LMD38_06260), lpdA (LMD38_07265), lpdA (LMD38_13205); 2-oxoglutarate dehydrogenase E2 component (dihydrolipoamide succinyltransferase): odhB (LMD38_20115).
  Acetoacetyl-CoA => Acetyl-CoA. 2 Acetyl-CoA <=> CoA + Acetoacetyl-CoA (R00238, EC 2.3.1.9). Catalysed by acetyl-CoA C-acetyltransferase: LMD38_06980, LMD38_08955.
  5-Hydroxy-N-formylkynurenine => 5-Hydroxykynurenine. 5-Hydroxy-N-formylkynurenine + H2O <=> 5-Hydroxykynurenine + Formate (R04911, EC 3.5.1.9). Catalysed by arylformamidase: kynB.
  5-Hydroxykynurenamine => 4,6-Dihydroxyquinoline. 5-Hydroxykynurenamine + H2O + Oxygen <=> 4,6-Dihydroxyquinoline + Ammonia + Hydrogen peroxide + H2O (R04908, EC 1.4.3.4). Catalysed by monoamine oxidase: LMD38_16465, LMD38_17040.
  Serotonin => 5-Hydroxyindoleacetaldehyde. Serotonin + H2O + Oxygen <=> 5-Hydroxyindoleacetaldehyde + Ammonia + Hydrogen peroxide (R02908, EC 1.4.3.4). Catalysed by monoamine oxidase: LMD38_16465, LMD38_17040.
  5-Hydroxyindoleacetaldehyde => 5-Hydroxyindoleacetate. 5-Hydroxyindoleacetaldehyde + NAD+ + H2O <=> 5-Hydroxyindoleacetate + H+ + NADH (R04903, EC 1.2.1.3). Catalysed by aldehyde dehydrogenase (NAD+): LMD38_12930, LMD38_19925.
  Melatonin => 6-Hydroxymelatonin. Melatonin + [Reduced NADPH---hemoprotein reductase] + Oxygen <=> 6-Hydroxymelatonin + [Oxidized NADPH---hemoprotein reductase] + H2O (R03629, EC 1.14.14.1). Catalysed by cytochrome P450 / NADPH-cytochrome P450 reductase: cypD (LMD38_11060).
  Tryptamine => Indole-3-acetaldehyde. Tryptamine + H2O + Oxygen <=> Indole-3-acetaldehyde + Ammonia + Hydrogen peroxide (R02173, EC 1.4.3.4). Catalysed by monoamine oxidase: LMD38_16465, LMD38_17040.

Compounds on the reference map, across all species
Acetyl-CoA; L-Tryptophan; Anthranilate; 2-Oxoadipate; L-Kynurenine; Indolepyruvate; Acetoacetyl-CoA; Tryptamine; Indole; Glutaryl-CoA; 3-Hydroxyanthranilate; Indole-3-acetaldehyde; 5-Hydroxy-L-tryptophan; Serotonin; Crotonoyl-CoA; Indole-3-acetate; Indole-3-ethanol; N-Acetylserotonin; 7,8-Dihydroxykynurenate; (S)-3-Hydroxybutanoyl-CoA; 7,8-Dihydro-7,8-dihydroxykynurenate; 4-(2-Aminophenyl)-2,4-dioxobutanoate; Melatonin; 4-Hydroxy-2-quinolinecarboxylic acid; 2-Aminophenol; 2-Aminophenoxazin-3-one; N-Acetylisatin; 2-Aminomuconate; N-Acetylindoxyl; Xanthurenic acid; (Indol-3-yl)acetamide; L-Formylkynurenine; 2,3-Dihydroxyindole; Indole-3-acetaldehyde oxime; 3-Indoleacetonitrile; 3-Hydroxy-L-kynurenine; (Indol-3-yl)glycolaldehyde; gamma-Oxalocrotonate; 2-Formylaminobenzaldehyde; Quinolinate; 2-Aminomuconate semialdehyde; 2-Amino-3-carboxymuconate semialdehyde; 5-Hydroxyindoleacetaldehyde; 5-Hydroxyindoleacetate; 3-Hydroxykynurenamine; 4,8-Dihydroxyquinoline; 5-Hydroxykynurenamine; 4,6-Dihydroxyquinoline; Cinnavalininate; 5-(3'-Carboxy-3'-oxopropenyl)-4,6-dihydroxypicolinate; Formyl-N-acetyl-5-methoxykynurenamine; 6-Hydroxymelatonin; 3-Methylindolepyruvate; 4-(2-Amino-3-hydroxyphenyl)-2,4-dioxobutanoate; 5-Hydroxyindolepyruvate; Formyl-5-hydroxykynurenamine; 5-Hydroxy-N-formylkynurenine; 5-Hydroxykynurenine; 4-(2-Amino-5-hydroxyphenyl)-2,4-dioxobutanoate; Formylanthranilate; 5-(2'-Formylethyl)-4,6-dihydroxypicolinate; 5-(2'-Carboxyethyl)-4,6-dihydroxypicolinate; 5-(3'-Carboxy-3'-oxopropyl)-4,6-dihydroxypicolinate; Indoxyl; 5-Methoxytryptamine; 5-Methoxyindoleacetate; 6-Hydroxykynurenate; 8-Methoxykynurenate; 3-Methoxyanthranilate; 5-Hydroxyindoleacetylglycine; 3-Methyldioxyindole; 2-Formaminobenzoylacetate; Glucobrassicin; N-Methylserotonin; N-Methyltryptamine; Skatole; Picolinic acid; Indolylmethylthiohydroximate; Indolylmethyl-desulfoglucosinolate; S-(Indolylmethylthiohydroximoyl)-L-cysteine; N-Hydroxyl-tryptamine; (R)-(Indol-3-yl)lactate; 2-Oxoindole-3-acetate

Related pathways
  Glycolysis / Gluconeogenesis; Benzoate degradation; Phenylalanine, tyrosine and tryptophan biosynthesis; Aminobenzoate degradation; Nicotinate and nicotinamide metabolism
